Organism: Puccinia coronata f. sp. avenae. Proteins placed by automatic annotation (unreviewed entries).

Sub-pathway: L-glutamate from 2-oxoglutarate and L-glutamine (NAD(+) route)
Step 1 of 1: glutamate synthase (NADH) (EC 1.4.1.14). Genes: PCANC_25352 (A0A2N5S0P0), PCANC_18001 (A0A2N5U3C1)
  2 L-glutamate + NAD(+) = L-glutamine + 2-oxoglutarate + NADH + H(+) [RHEA:13753]

Pathway: L-glutamate biosynthesis via GLT pathway (amino-acid biosynthesis) in Puccinia coronata f. sp. avenae.
